EMBL GEMs Corynebacterium deserti GIMN1 010: Arginine and proline metabolism
Organism: Corynebacterium deserti GIMN1 010
25 reactions and 20 genes.
The model file names no subsystems; reactions are grouped by the subsystem or pathway that their identifiers have in BiGG, VMH, KEGG or MetaCyc, so a group may be only a fragment of its pathway.

1. 4-aminobutyrate transaminase (ABTA), EC 2.6.1.19
   4-Aminobutanoate + 2-Oxoglutarate -> L-Glutamate + Succinic semialdehyde  (cytosol)
   Genes: WP_053544115.1 or WP_053544742.1 or WP_053546204.1

2. N-acetylglutamate synthase (ACGS), EC 2.3.1.1
   Acetyl-CoA + L-Glutamate -> N-Acetyl-L-glutamate + Coenzyme A + H+  (cytosol)
   Genes: WP_053544798.1

3. Acetylglutamate kinase (ACGK), EC 2.7.2.8
   N-Acetyl-L-glutamate + ATP -> N-Acetyl-L-glutamyl 5-phosphate + ADP  (cytosol)
   Genes: WP_053544799.1

4. N-acetyl-g-glutamyl-phosphate reductase (AGPR), EC 1.2.1.38
   N-Acetyl-L-glutamate 5-semialdehyde + Nicotinamide adenine dinucleotide phosphate + Phosphate <-> N-Acetyl-L-glutamyl 5-phosphate + H+ + Nicotinamide adenine dinucleotide phosphate - reduced  (cytosol)
   Genes: WP_053544797.1

5. Acetylornithine transaminase (ACOTA), EC 2.6.1.11
   N2-Acetyl-L-ornithine + 2-Oxoglutarate <-> N-Acetyl-L-glutamate 5-semialdehyde + L-Glutamate  (cytosol)
   Genes: WP_053544800.1

6. N-acetylornithine deacetylase (NACODA)
   N-Acetyl-L-glutamate 5-semialdehyde + H2O -> Acetate + L-Glutamate 5-semialdehyde  (cytosol)
   Genes: WP_053545702.1

7. L-glutamate 5-semialdehyde dehydratase (spontaneous) (G5SADs)
   L-Glutamate 5-semialdehyde -> 1-Pyrroline-5-carboxylate + H+ + H2O  (cytosol)
   Genes: none (spontaneous)

8. 1-pyrroline-5-carboxylate dehydrogenase (P5CD), EC 1.5.1.12
   1-Pyrroline-5-carboxylate + 2 H2O + Nicotinamide adenine dinucleotide -> L-Glutamate + H+ + Nicotinamide adenine dinucleotide - reduced  (cytosol)
   Genes: WP_053546028.1

9. Glutamate 5-kinase (GLU5K), EC 2.7.2.11
   ATP + L-Glutamate -> ADP + L-Glutamate 5-phosphate  (cytosol)
   Genes: WP_053546198.1

10. Glutamate-5-semialdehyde dehydrogenase (G5SD), EC 1.2.1.41
   L-Glutamate 5-phosphate + H+ + Nicotinamide adenine dinucleotide phosphate - reduced -> L-Glutamate 5-semialdehyde + Nicotinamide adenine dinucleotide phosphate + Phosphate  (cytosol)
   Genes: WP_053545449.1

11. Glutamate 5 semialdehyde dehydrogenase (G5SD2), EC 1.2.1.41
   L-Glutamate 5-phosphate + H+ + Nicotinamide adenine dinucleotide - reduced -> L-Glutamate 5-semialdehyde + Nicotinamide adenine dinucleotide + Phosphate  (cytosol)
   Genes: WP_053545449.1

12. Pyrroline-5-carboxylate reductase (P5CR), EC 1.5.1.2
   1-Pyrroline-5-carboxylate + 2 H+ + Nicotinamide adenine dinucleotide phosphate - reduced -> Nicotinamide adenine dinucleotide phosphate + L-Proline  (cytosol)
   Genes: WP_053544062.1

13. Proline dehydrogenase (PROD2), EC 1.5.99.8
   Flavin adenine dinucleotide oxidized + L-Proline -> 1-Pyrroline-5-carboxylate + Flavin adenine dinucleotide reduced + H+  (cytosol)
   Genes: WP_053546028.1

14. Pyrroline-5-carboxylate reductase(nadh) (P5CRx), EC 1.5.99.8
   1-Pyrroline-5-carboxylate + 2 H+ + Nicotinamide adenine dinucleotide - reduced -> Nicotinamide adenine dinucleotide + L-Proline  (cytosol)
   Genes: WP_053544062.1

15. Succinate-semialdehyde dehydrogenase (NAD) (SSALx), EC 1.2.1.24
   H2O + Nicotinamide adenine dinucleotide + Succinic semialdehyde -> 2 H+ + Nicotinamide adenine dinucleotide - reduced + Succinate  (cytosol)
   Genes: WP_053544403.1

16. Succinate-semialdehyde dehydrogenase (NADP) (SSALy), EC 1.2.1.79
   H2O + Nicotinamide adenine dinucleotide phosphate + Succinic semialdehyde -> 2 H+ + Nicotinamide adenine dinucleotide phosphate - reduced + Succinate  (cytosol)
   Genes: WP_053544403.1 or WP_053545696.1

17. Acetylornithine deacetylase (ACODA), EC 3.5.1.16
   N2-Acetyl-L-ornithine + H2O -> Acetate + Ornithine  (cytosol)
   Genes: WP_053545702.1

18. Ornithine carbamoyltransferase (OCBT), EC 2.1.3.3
   Carbamoyl phosphate + Ornithine <-> L-Citrulline + H+ + Phosphate  (cytosol)
   Genes: WP_053544801.1

19. Argininosuccinate synthase (ARGSS), EC 6.3.4.5
   L-Aspartate + ATP + L-Citrulline -> AMP + N(omega)-(L-Arginino)succinate + H+ + Diphosphate  (cytosol)
   Genes: WP_053544803.1

20. Argininosuccinate lyase (ARGSL), EC 4.3.2.1
   N(omega)-(L-Arginino)succinate <-> L-Arginine + Fumarate  (cytosol)
   Genes: WP_053544804.1

21. Ornithine cyclodeaminase (ORNCD), EC 4.3.1.12
   Ornithine -> Ammonium + L-Proline  (cytosol)
   Genes: WP_053544985.1

22. Ornithine transaminase (ORNTA), EC 2.6.1.13
   2-Oxoglutarate + Ornithine -> L-Glutamate + L-Glutamate 5-semialdehyde  (cytosol)
   Genes: WP_053546204.1

23. Aminopeptidase (pro-gly) (AMPTASEPG)
   H2O + L-Prolinylglycine -> Glycine + L-Proline  (cytosol)
   Genes: WP_082353439.1

24. Carbamoyl-phosphate synthase (glutamine-hydrolysing) (CBPS), EC 6.3.5.5
   2 ATP + L-Glutamine + H2O + Bicarbonate -> 2 ADP + Carbamoyl phosphate + L-Glutamate + 2 H+ + Phosphate  (cytosol)
   Genes: WP_053545012.1

25. Putrescine Transaminase (PTRCTA), EC 2.6.1.82
   2-Oxoglutarate + Putrescine -> 4-Aminobutanal + L-Glutamate  (cytosol)